One subsystem of EMBL GEMs Porphyrobacter mercurialis Coronado, a genome-scale metabolic model of Porphyrobacter mercurialis Coronado: 17 reactions and 14 genes.
The model file names no subsystems; reactions are grouped by the subsystem or pathway that their identifiers have in BiGG, VMH, KEGG or MetaCyc, so a group may be only a fragment of its pathway.

1. Acetolactate synthase, EC 2.2.1.6
   H+ + 2 Pyruvate → (S)-2-Acetolactate + CO2  (cytosol)
   Genes: WP_039094755.1 and WP_039094757.1

2. Ketol-acid reductoisomerase (2,3-dihydroxy-3-methylbutanoate), EC 1.1.1.86
   (R)-2,3-Dihydroxy-3-methylbutanoate + NADP+ ⇌ (S)-2-Acetolactate + H+ + NADPH  (cytosol)
   Genes: WP_039094759.1

3. Dihydroxy-acid dehydratase (2,3-dihydroxy-3-methylbutanoate), EC 4.2.1.9
   (R)-2,3-Dihydroxy-3-methylbutanoate → 3-Methyl-2-oxobutanoate + H2O  (cytosol)
   Genes: WP_039094503.1 or WP_039095340.1 or WP_039097099.1

4. 2-isopropylmalate synthase, EC 2.3.3.13
   3-Methyl-2-oxobutanoate + Acetyl-CoA + H2O → 3-Carboxy-3-hydroxy-4-methylpentanoate + CoA + H+  (cytosol)
   Genes: WP_039094763.1

5. 2-isopropylmalate hydratase, EC 4.2.1.33
   2-Isopropylmaleate + H2O ⇌ 3-Carboxy-3-hydroxy-4-methylpentanoate  (cytosol)
   Genes: WP_039094035.1 or (WP_039094032.1 and WP_039094035.1)

6. Valine dehydrogenase, EC 1.4.1.23, 1.4.1.9
   H2O + NAD+ + L-Valine ⇌ 3-Methyl-2-oxobutanoate + H+ + NADH + Ammonium  (cytosol)
   Genes: WP_039095290.1

7. Valine transaminase, EC 2.6.1.6
   2-Oxoglutarate + L-Valine ⇌ 3-Methyl-2-oxobutanoate + L-Glutamate  (cytosol)
   Genes: WP_039095611.1

8. Isoleucine transaminase, EC 2.6.1.42
   2-Oxoglutarate + L-Isoleucine ⇌ (S)-3-Methyl-2-oxopentanoate + L-Glutamate  (cytosol)
   Genes: WP_039095611.1

9. Leucine transaminase, EC 2.6.1.67
   2-Oxoglutarate + L-Leucine ⇌ 4-Methyl-2-oxopentanoate + L-Glutamate  (cytosol)
   Genes: WP_039095611.1

10. L leucine dehydrogenase, EC 1.4.1.9
   H2O + L-Leucine + NAD+ ⇌ 4-Methyl-2-oxopentanoate + H+ + NADH + Ammonium  (cytosol)
   Genes: WP_039095290.1

11. 3-isopropylmalate dehydrogenase, EC 1.1.1.85
   3-Carboxy-2-hydroxy-4-methylpentanoate + NAD+ → 3-Carboxy-4-methyl-2-oxopentanoate + H+ + NADH  (cytosol)
   Genes: WP_039095601.1

12. 2-Oxo-4-methyl-3-carboxypentanoate decarboxylation, EC 1.1.1.85
   3-Carboxy-4-methyl-2-oxopentanoate + H+ → 4-Methyl-2-oxopentanoate + CO2  (cytosol)
   Genes: none (spontaneous)

13. 3-isopropylmalate dehydratase, EC 4.2.1.33
   3-Carboxy-2-hydroxy-4-methylpentanoate ⇌ 2-Isopropylmaleate + H2O  (cytosol)
   Genes: WP_039094035.1 or (WP_039094032.1 and WP_039094035.1)

14. L-threonine deaminase, EC 4.3.1.19
   L-Threonine → 2-Oxobutanoate + Ammonium  (cytosol)
   Genes: WP_039095004.1 or WP_039095774.1

15. 2-aceto-2-hydroxybutanoate synthase, EC 2.2.1.6
   2-Oxobutanoate + H+ + Pyruvate → (S)-2-Aceto-2-hydroxybutanoate + CO2  (cytosol)
   Genes: WP_039094755.1 and WP_039094757.1

16. Ketol-acid reductoisomerase (2-Acetolactate), EC 1.1.1.86
   (S)-2-Aceto-2-hydroxybutanoate + H+ + NADPH ⇌ (R)-2,3-Dihydroxy-3-methylpentanoate + NADP+  (cytosol)
   Genes: WP_039094759.1

17. Dihydroxy-acid dehydratase (2,3-dihydroxy-3-methylpentanoate), EC 4.2.1.9
   (R)-2,3-Dihydroxy-3-methylpentanoate → (S)-3-Methyl-2-oxopentanoate + H2O  (cytosol)
   Genes: WP_039094503.1 or WP_039095340.1 or WP_039097099.1

Genes: WP_039094755.1, WP_039094757.1, WP_039094503.1, WP_039095340.1, WP_039097099.1, WP_039095611.1, WP_039095601.1, WP_039094035.1, WP_039094032.1, WP_039094763.1, WP_039094759.1, WP_039095290.1, WP_039095004.1, WP_039095774.1

Subsystem: Valine, leucine, and isoleucine metabolism